A KEGG organism pathway
Organism: Streptomyces viridosporus (Prokaryotes > Bacteria > Actinomycetota > Streptomyces)
Genes are placed on KEGG's reference pathway by orthology. The organism may not use every step.

## Reactions
* Palmitoyl-CoA => Hexadecanoic acid. Palmitoyl-CoA + H2O <=> CoA + Hexadecanoic acid (R01274, EC 3.1.2.20). Catalysed by acyl-CoA thioesterase II: CP969_07025, CP969_14980.
* Octadecanoyl-[acyl-carrier protein] => Oleoyl-[acyl-carrier protein]. Octadecanoyl-[acyl-carrier protein] + 2 Reduced ferredoxin + Oxygen + 2 H+ <=> Oleoyl-[acyl-carrier protein] + 2 Oxidized ferredoxin + 2 H2O (R03370, EC 1.14.19.2). Catalysed by acyl-[acyl-carrier protein] desaturase: CP969_32105.
* Stearoyl-CoA => Oleoyl-CoA. Stearoyl-CoA + 2 Ferrocytochrome b5 + Oxygen + 2 H+ <=> Oleoyl-CoA + 2 Ferricytochrome b5 + 2 H2O (R02222, EC 1.14.19.1). Catalysed by stearoyl-CoA desaturase (Delta-9 desaturase): CP969_16805.
* Palmitoyl-CoA => Palmitoleoyl-CoA. Palmitoyl-CoA + 2 Ferrocytochrome b5 + Oxygen + 2 H+ <=> Palmitoleoyl-CoA + 2 Ferricytochrome b5 + 2 H2O (R12173, EC 1.14.19.1). Catalysed by stearoyl-CoA desaturase (Delta-9 desaturase): CP969_16805.

Name of this pathway: Biosynthesis of unsaturated fatty acids - Streptomyces viridosporus
KEGG pathway svd01040
Class: Metabolism > Lipid metabolism
